Glycine biosynthesis in Candidatus Pseudoramibacter fermentans

Class: Amino-acid biosynthesis. Proteins placed by automatic annotation (unreviewed entries).

Sub-pathway: glycine from L-serine
Step 1 of 1: glycine hydroxymethyltransferase (EC 2.1.2.1). Genes: glyA (FRC53_09230, A0A6L5GTK8)
  (6R)-5,10-methylene-5,6,7,8-tetrahydrofolate + glycine + H2O = (6S)-5,6,7,8-tetrahydrofolate + L-serine [RHEA:15481]
